UMP biosynthesis via salvage pathway in Roseobacter ponti

Class: Pyrimidine metabolism. Proteins placed by automatic annotation (unreviewed entries).

Sub-pathway: UMP from uracil
Step 1 of 1: uracil phosphoribosyltransferase (EC 2.4.2.9). Genes: upp (G3256_13920, A0A858SXL0)
  UMP + diphosphate = 5-phospho-alpha-D-ribose 1-diphosphate + uracil [RHEA:13017]
